Organism: Paragemmobacter aquarius. Proteins placed by automatic annotation (unreviewed entries).

Other members. Genes: acpP (HYN69_10980, A0A2S0UMC3)

Pathway: KDO(2)-lipid A biosynthesis (glycolipid biosynthesis) in Paragemmobacter aquarius.
